A KEGG organism pathway
Organism: Thermococcus thioreducens (Prokaryotes > Archaea > Methanobacteriota > Thermococcus)
Projected from a reference pathway through KEGG orthologs, so not all of it need apply to this organism.

[Reactions]
  Pyruvate <=> Acetyl-CoA. 2 Reduced ferredoxin + Acetyl-CoA + CO2 + 2 H+ <=> 2 Oxidized ferredoxin + Pyruvate + CoA (R01196, EC 1.2.7.1, 1.2.7.11). Catalysed by pyruvate ferredoxin oxidoreductase alpha subunit: porA (A3L14_10600); pyruvate ferredoxin oxidoreductase beta subunit: A3L14_10605; pyruvate ferredoxin oxidoreductase delta subunit: porD (A3L14_10595); 2-oxoglutarate/2-oxoacid ferredoxin oxidoreductase subunit alpha: A3L14_07270, A3L14_05330, A3L14_05355; 2-oxoglutarate/2-oxoacid ferredoxin oxidoreductase subunit beta: A3L14_07275, A3L14_05325, A3L14_05350; 2-oxoisovalerate/pyruvate ferredoxin oxidoreductase gamma subunit: A3L14_10575.
  Pyruvate <=> Phosphoenolpyruvate. ATP + Pyruvate + H2O <=> AMP + Phosphoenolpyruvate + Orthophosphate (R00199, EC 2.7.9.2). Catalysed by pyruvate, water dikinase: A3L14_03080.
  Phosphoenolpyruvate => Pyruvate. ATP + Pyruvate <=> ADP + Phosphoenolpyruvate (R00200, EC 2.7.1.40). Catalysed by pyruvate kinase: A3L14_06680.
  Acetyl phosphate => Acetate. Acetyl phosphate + H2O <=> Acetate + Orthophosphate (R00317, EC 3.6.1.7). Catalysed by acylphosphatase: A3L14_10660.
  Acetate <=> Acetyl-CoA. ATP + Acetate + CoA <=> ADP + Acetyl-CoA + Orthophosphate (R00229, EC 6.2.1.13). Catalysed by acetate---CoA ligase (ADP-forming) subunit alpha: A3L14_08640, A3L14_09510, A3L14_08165, A3L14_00210; acetate---CoA ligase (ADP-forming) subunit beta: A3L14_03790, A3L14_08170.
  Acetyl-CoA => Acetoacetyl-CoA. 2 Acetyl-CoA <=> CoA + Acetoacetyl-CoA (R00238, EC 2.3.1.9). Catalysed by acetyl-CoA C-acetyltransferase: A3L14_09570.
  (S)-Malate <=> Pyruvate. (S)-Malate + NAD+ <=> Pyruvate + CO2 + NADH + H+ (R00214, EC 1.1.1.38). Catalysed by malate dehydrogenase (oxaloacetate-decarboxylating): A3L14_10490.
  Pyruvate => Oxaloacetate. ATP + Pyruvate + HCO3- <=> ADP + Orthophosphate + Oxaloacetate (R00344, EC 6.4.1.1). Catalysed by pyruvate carboxylase subunit B: A3L14_07510.
  Phosphoenolpyruvate => Pyruvate. Nucleoside triphosphate + Pyruvate <=> NDP + Phosphoenolpyruvate (R02320, EC 2.7.1.40). Catalysed by pyruvate kinase: A3L14_06680.
  Oxaloacetate <=> Phosphoenolpyruvate. GTP + Oxaloacetate <=> GDP + Phosphoenolpyruvate + CO2 (R00431, EC 4.1.1.32). Catalysed by phosphoenolpyruvate carboxykinase (GTP): A3L14_03550.
  Oxaloacetate <=> Phosphoenolpyruvate. ITP + Oxaloacetate <=> IDP + Phosphoenolpyruvate + CO2 (R00726, EC 4.1.1.32). Catalysed by phosphoenolpyruvate carboxykinase (GTP): A3L14_03550.
  Oxaloacetate => Pyruvate. Oxaloacetate + 2 Sodium cation <=> Pyruvate + CO2 + 2 Sodium cation (R12212, EC 7.2.4.2). Catalysed by carboxybiotin decarboxylase: A3L14_02245.
  (S)-Malate <=> Fumarate. (S)-Malate <=> Fumarate + H2O (R01082, EC 4.2.1.2). Catalysed by fumarate hydratase subunit alpha: A3L14_10500; fumarate hydratase subunit beta: A3L14_10495.
  (R)-S-Lactoylglutathione => (R)-Lactate. (R)-S-Lactoylglutathione + H2O <=> Glutathione + (R)-Lactate (R01736, EC 3.1.2.6). Catalysed by hydroxyacylglutathione hydrolase: A3L14_07740.

[Compounds on the reference map, across all species]
Pyruvate; Acetyl-CoA; Acetate; Oxaloacetate; Succinate; Formate; Thiamin diphosphate; Phosphoenolpyruvate; Malonyl-CoA; Acetaldehyde; Fumarate; (S)-Malate; (S)-Lactate; Acetyl phosphate; (R)-Lactate; Acetoacetyl-CoA; (S)-Lactaldehyde; Ethanol; Methylglyoxal; (R)-Lactaldehyde; (R)-2-Hydroxybutane-1,2,4-tricarboxylate; (R)-2-Ethylmalate; alpha-Isopropylmalate; Acetylenedicarboxylate; (R)-S-Lactoylglutathione; 2-Hydroxyethylenedicarboxylate; 2-(alpha-Hydroxyethyl)thiamine diphosphate; Acetyl adenylate; 2-Propylmalate; Enzyme N6-(lipoyl)lysine; Enzyme N6-(dihydrolipoyl)lysine; [Dihydrolipoyllysine-residue acetyltransferase] S-acetyldihydrolipoyllysine

The pathway described above: Pyruvate metabolism - Thermococcus thioreducens
KEGG pathway ttd00620
Class: Metabolism > Carbohydrate metabolism

[Modules complete in this genome]
  Pyruvate oxidation, pyruvate => acetyl-CoA (M00307)

[Related pathways]
  Glycolysis / Gluconeogenesis; Citrate cycle (TCA cycle); Fatty acid biosynthesis; Alanine, aspartate and glutamate metabolism; Glycine, serine and threonine metabolism; Valine, leucine and isoleucine biosynthesis; Lysine biosynthesis; Glyoxylate and dicarboxylate metabolism; Propanoate metabolism; Butanoate metabolism; Nicotinate and nicotinamide metabolism
